Protein translocation > nucleus > nucleocytoplasmic transport > RAN GTPase cycle > RanGDP-specific nuclear import factor (NTF2)
Beta vulgaris subsp. vulgaris, MapMan bin assignment (MapMan store resource 534)

Identifier: 23.5.2.3.4
Parent bin: Protein translocation > nucleus > nucleocytoplasmic transport > RAN GTPase cycle

Genes assigned to this bin (3):
- bv6_150590_kuew
- bv8_200160_trnm
- bv6_131420_diip
